Organism: Manihot esculenta
Source: MapMan bin assignment (MapMan store resource 540)

Genes assigned to this bin (1):
- LOC110615247 (methylcrotonoyl-CoA carboxylase subunit alpha, mitochondrial)

MapMan bin: Amino acid metabolism > amino acid degradation > branched-chain amino acids > leucine > methylcrotonoyl-CoA carboxylase heterodimer > subunit alpha
Identifier: 4.6.7.5.1.1
Parent bin: Amino acid metabolism > amino acid degradation > branched-chain amino acids > leucine > methylcrotonoyl-CoA carboxylase heterodimer
